Organism: Listeria grayi DSM 20601. Proteins placed by automatic annotation (unreviewed entries).

Member: fructose-bisphosphatase (EC 3.1.3.11). Genes: fbp (HMPREF0556_11776, D7V0K9)
  beta-D-fructose 1,6-bisphosphate + H2O = beta-D-fructose 6-phosphate + phosphate [RHEA:11064]
Member: glucose-6-phosphate isomerase (EC 5.3.1.9). Genes: pgi (HMPREF0556_11506, D7UYD1)
  alpha-D-glucose 6-phosphate = beta-D-fructose 6-phosphate [RHEA:11816]
Member: triose-phosphate isomerase (EC 5.3.1.1). Genes: tpiA (HMPREF0556_11422, D7UWG8)
  D-glyceraldehyde 3-phosphate = dihydroxyacetone phosphate [RHEA:18585]
Member: L-serine ammonia-lyase (EC 4.3.1.17). Genes: sdaAB (HMPREF0556_11219, D7UVI5)
  L-serine = pyruvate + NH4(+) [RHEA:19169]

Pathway: gluconeogenesis (carbohydrate biosynthesis) in Listeria grayi DSM 20601.
